EMBL GEMs Geosporobacter ferrireducens IRF9: Inorganic Ion Transport and Metabolism
Organism: Geosporobacter ferrireducens IRF9
30 reactions and 18 genes.
The model file names no subsystems; reactions are grouped by the subsystem or pathway that their identifiers have in BiGG, VMH, KEGG or MetaCyc, so a group may be only a fragment of its pathway.

1. Calcium / sodium antiporter (1:1)
   Calcium [cytosol] + Sodium [periplasm] <=> Sodium [cytosol] + Calcium [periplasm]
   Genes: WP_069977328.1 or WP_069977606.1 or WP_069981085.1

2. Chloride transport out via proton antiport (2:1) (periplasm)
   H+ [cytosol] + 2 Chloride [periplasm] => 2 Chloride [cytosol] + H+ [periplasm]

3. Cuprous Oxidase (Cu+1), EC 1.16.3
   4 Cu+ + 4 H+ + O2 => 4 Cu2+ + 2 H2O  (periplasm)
   Genes: WP_069974711.1

4. Copper transport in via permease (no H+)
   Cu2+ [periplasm] => Cu2+ [cytosol]
   Genes: WP_083273501.1

5. Copper (Cu+2) ABC transporter (periplasm), EC 3.6.3.4
   ATP [cytosol] + Cu2+ [cytosol] + H2O [cytosol] => ADP [cytosol] + H+ [cytosol] + Phosphate [cytosol] + Cu2+ [periplasm]
   Genes: WP_061106156.1

6. Iron (II) transport via ABC system (periplasm)
   ATP [cytosol] + H2O [cytosol] + Fe2+ [periplasm] => ADP [cytosol] + Fe2+ [cytosol] + H+ [cytosol] + Phosphate [cytosol]
   Genes: WP_069974043.1 or WP_069979395.1

7. Iron (+2) transport in via permease (no H+)
   Fe2+ [periplasm] => Fe2+ [cytosol]
   Genes: WP_083273501.1

8. Fe-enterobactin transport via ABC system (periplasm), EC 3.6.3.34
   ATP [cytosol] + H2O [cytosol] + Fe-enterobactin [periplasm] => ADP [cytosol] + Fe-enterobactin [cytosol] + H+ [cytosol] + Phosphate [cytosol]

9. Fe-enterobactin reduction (Fe(III)-unloading)
   Flavin adenine dinucleotide reduced + 2 Fe-enterobactin => 2 Enterochelin + Flavin adenine dinucleotide oxidized + 2 Fe2+ + 2 H+  (cytosol)

10. Enterochelin transport (secretion periplasm)
   Enterochelin [periplasm] + H+ [periplasm] => H+ [cytosol] + Enterochelin [extracellular space]

11. Ferroxidase, EC 1.16.3.1
   4 Fe2+ + 4 H+ + O2 => 4 Fe3+ + 2 H2O  (periplasm)
   Genes: WP_069974711.1

12. Potassium ABC transporter (periplasm), EC 3.6.3.12
   ATP [cytosol] + H2O [cytosol] + Potassium [periplasm] => ADP [cytosol] + H+ [cytosol] + Potassium [cytosol] + Phosphate [cytosol]
   Genes: WP_069975145.1 and WP_069975148.1 and WP_069975150.1

13. Potassium transport in via proton symport (periplasm)
   H+ [periplasm] + Potassium [periplasm] => H+ [cytosol] + Potassium [cytosol]
   Genes: WP_069974611.1

14. Magnesium (Mg+2) ABC transporter (ubtake, periplasm), EC 3.6.3.2
   ATP [cytosol] + H2O [cytosol] + Magnesium [periplasm] => ADP [cytosol] + H+ [cytosol] + Magnesium [cytosol] + Phosphate [cytosol]
   Genes: WP_069974141.1 or WP_069979787.1 or WP_069980961.1

15. Manganese transport in via permease (no H+)
   Mn2+ [periplasm] => Mn2+ [cytosol]
   Genes: WP_083273501.1

16. Sodium transport out via proton antiport (cytoplasm to periplasm)
   Sodium [cytosol] + H+ [periplasm] => H+ [cytosol] + Sodium [periplasm]
   Genes: WP_069976435.1

17. Ammonia reversible transport (periplasm)
   Ammonium [periplasm] <=> Ammonium [cytosol]
   Genes: none (spontaneous)

18. Nickle (Ni+2) ABC transporter (periplasm), EC 3.6.3.24
   ATP [cytosol] + H2O [cytosol] + Nickel [cytosol] => ADP [cytosol] + H+ [cytosol] + Phosphate [cytosol] + Nickel [periplasm]
   Genes: WP_061106156.1

19. Nitrite transport in via proton symport, reversible (periplasm)
   H+ [periplasm] + Nitrite [periplasm] <=> H+ [cytosol] + Nitrite [cytosol]
   Genes: WP_069976761.1

20. O2 transport via diffusion (periplasm)
   O2 [periplasm] <=> O2 [cytosol]
   Genes: none (spontaneous)

21. Salmochelin S4 Fe III transport via ABC system periplasm
   ATP [cytosol] + H2O [cytosol] + Salmochelin-S4-Fe-III [periplasm] => ADP [cytosol] + H+ [cytosol] + Phosphate [cytosol] + Salmochelin-S4-Fe-III [cytosol]

22. Salmochelin S4 Fe III reduction Fe III unloading
   Flavin adenine dinucleotide reduced + 2 Salmochelin-S4-Fe-III => Flavin adenine dinucleotide oxidized + 2 Fe2+ + 2 H+ + 2 Salmochelin-S4  (cytosol)

23. Salmochelin S4 transport secretion periplasm
   H+ [periplasm] + Salmochelin-S4 [periplasm] => H+ [cytosol] + Salmochelin-S4 [extracellular space]

24. Sulfate transport in via proton symport (periplasm to cytoplasm)
   H+ [periplasm] + Sulfate [periplasm] => H+ [cytosol] + Sulfate [cytosol]

25. Cadmium (Cd+2) ABC transporter (periplasm), EC 3.6.3.46
   ATP [cytosol] + Cadmium [cytosol] + H2O [cytosol] => ADP [cytosol] + H+ [cytosol] + Phosphate [cytosol] + Cadmium [periplasm]
   Genes: WP_061106156.1

26. Cadmium (+2) transport in via permease (no H+)
   Cadmium [periplasm] => Cadmium [cytosol]
   Genes: WP_083273501.1

27. Cobalt (Co+2) ABC transporter (periplasm)
   ATP [cytosol] + Co2+ [cytosol] + H2O [cytosol] => ADP [cytosol] + H+ [cytosol] + Phosphate [cytosol] + Co2+ [periplasm]
   Genes: WP_061106156.1

28. Cobalt transport in via permease (no H+)
   Co2+ [periplasm] => Co2+ [cytosol]
   Genes: WP_083273501.1

29. Zinc (Zn+2) ABC transporter, efflux (periplasm), EC 3.6.3.5
   ATP [cytosol] + H2O [cytosol] + Zinc [cytosol] => ADP [cytosol] + H+ [cytosol] + Phosphate [cytosol] + Zinc [periplasm]
   Genes: WP_061106156.1 or WP_069980647.1

30. Zinc transport in via permease (no H+)
   Zinc [periplasm] => Zinc [cytosol]
   Genes: WP_083273501.1